Organism: Mus musculus (translated from human by orthology)

Regulation collected from pathway and interaction resources:
- Binding partners, no direction known: Sf3b2 [HINT, Lit-BM-17; PMID 29360106, 29361316, 33509932, 37165190, 22365833]; Snrnp200 [HINT, Lit-BM-17; PMID 29361316, 22365833]

Target: Rnf113a2
Identifier: Q14B01